A KEGG organism pathway
Organism: Enterobacter sichuanensis (Prokaryotes > Bacteria > Enterobacteria > Enterobacter)
Derived from the reference map by orthology, which does not show that the pathway is active here.

[Reactions]
- L-Methionine => S-Adenosyl-L-methionine. Orthophosphate + Diphosphate + S-Adenosyl-L-methionine <=> ATP + L-Methionine + H2O (R00177, EC 2.5.1.6). Catalysed by S-adenosylmethionine synthetase: metK (C1N69_18945).
- cis-beta-D-Glucosyl-2-hydroxycinnamate => cis-2-Hydroxycinnamate. cis-beta-D-Glucosyl-2-hydroxycinnamate + H2O <=> cis-2-Hydroxycinnamate + D-Glucose (R04998, EC 3.2.1.21). Catalysed by beta-glucosidase: C1N69_15320.
- 3-Dehydroshikimate => 3,5-Dehydroshikimate. 3-Dehydroshikimate + NADP+ <=> 3,5-Dehydroshikimate + NADPH + H+ (R12885, EC 1.1.1.25). Catalysed by shikimate dehydrogenase: C1N69_20855.

Name of this pathway: Biosynthesis of various plant secondary metabolites - Enterobacter sichuanensis
KEGG pathway esh00999
Class: Metabolism > Biosynthesis of other secondary metabolites
